Acetyl-CoA biosynthesis in Tolypothrix tenuis PCC 7101

Class: Metabolic intermediate biosynthesis. Proteins placed by automatic annotation (unreviewed entries).

Sub-pathway: acetyl-CoA from acetate
Step 1 of 2: acetate kinase (EC 2.7.2.1). Genes: ackA (NIES37_41080, A0A1Z4N364)
  acetate + ATP = acetyl phosphate + ADP [RHEA:11352]
